# Ccr9
Organism: Rattus norvegicus

Ligands in cell-cell communication lists:
- Ccl25: listed by ConnectomeDB2025; inferred from the human pair; PMID 10229797, 10498628, 11159507